D-glucarate degradation in Sinorhizobium sojae CCBAU 05684

Class: Carbohydrate acid metabolism. Proteins placed by automatic annotation (unreviewed entries).

Sub-pathway: 2,5-dioxopentanoate from D-glucarate
Step 2 of 2: 5-dehydro-4-deoxyglucarate dehydratase (EC 4.2.1.41). Genes: SJ05684_b41540 (A0A249PH66)
  5-dehydro-4-deoxy-D-glucarate + H(+) = 2,5-dioxopentanoate + CO2 + H2O [RHEA:24608]
